L-arabinan degradation in Talaromyces amestolkiae

Class: Glycan metabolism. Proteins placed by automatic annotation (unreviewed entries).

Other members. Genes: BHQ10_000040 (A0A364KKF1), BHQ10_000173 (A0A364KKV1), BHQ10_001477 (A0A364KPK9), BHQ10_003314 (A0A364KUR9), BHQ10_004032 (A0A364KWU9), BHQ10_004663 (A0A364KYT7), BHQ10_005021 (A0A364KZP1), BHQ10_005528 (A0A364L144), BHQ10_006002 (A0A364L2H2), BHQ10_008162 (A0A364L8L0), BHQ10_008334 (A0A364L933), BHQ10_009398 (A0A364LC49), BHQ10_009905 (A0A364LDM9)
